NADH dehydrogenase in Microterricola viridarii ERGS5 02

Genome GCF_001542775.1 (Actinomycetota); 1 of 15 orthologous groups present.

- NuoL, Membrane H+-translocase/NADH:ubiquinone oxidoreductase subunit 5 (chain L)/Multisubunit Na+/H+ antiporter, MnhA subunit (COG1009; EC 7.1.1.2): AWU67_RS11975 (WP_067229309.1, 977 aa)
Not found in this genome: NuoB (COG0377), NuoD (COG0649), NuoK (COG0713), NuoA (COG0838), NuoJ (COG0839), NuoC (COG0852), NuoH (COG1005), NuoN (COG1007), NuoM (COG1008), NuoG (COG1034), NuoI (COG1143), NuoF (COG1894), NuoE (COG1905), NDUFA12 (COG3761)
